Glycolysis in Allobosea thiooxidans

Class: Carbohydrate degradation. Proteins placed by automatic annotation (unreviewed entries).

Sub-pathway: D-glyceraldehyde 3-phosphate and glycerone phosphate from D-glucose
Step 2 of 4: glucose-6-phosphate isomerase (EC 5.3.1.9). Genes: pgi (ARD30_11140, A0A0Q3PMN5)
  alpha-D-glucose 6-phosphate = beta-D-fructose 6-phosphate [RHEA:11816]
Step 4 of 4: fructose-bisphosphate aldolase (EC 4.1.2.13). Genes: ARD30_04140 (A0A0Q3L1E7)
  beta-D-fructose 1,6-bisphosphate = D-glyceraldehyde 3-phosphate + dihydroxyacetone phosphate [RHEA:14729]

Sub-pathway: D-glyceraldehyde 3-phosphate from glycerone phosphate
Step 1 of 1: triose-phosphate isomerase (EC 5.3.1.1). Genes: tpiA (ARD30_02120, A0A0Q3KPQ9)
  D-glyceraldehyde 3-phosphate = dihydroxyacetone phosphate [RHEA:18585]

Sub-pathway: pyruvate from D-glyceraldehyde 3-phosphate
Step 2 of 5: phosphoglycerate kinase (EC 2.7.2.3). Genes: pgk (ARD30_04135, A0A0Q3KLN1)
  (2R)-3-phosphoglycerate + ATP = (2R)-3-phospho-glyceroyl phosphate + ADP [RHEA:14801]
Step 3 of 5: phosphoglycerate mutase (2,3-diphosphoglycerate-dependent) (EC 5.4.2.11); phosphoglycerate mutase (2,3-diphosphoglycerate-independent) (EC 5.4.2.12). Genes: gpmI (ARD30_19230, A0A0Q3I380)
  (2R)-2-phosphoglycerate = (2R)-3-phosphoglycerate [RHEA:15901]
Step 4 of 5: phosphopyruvate hydratase (EC 4.2.1.11). Genes: eno (ARD30_20790, A0A0Q3STF1)
  (2R)-2-phosphoglycerate = phosphoenolpyruvate + H2O [RHEA:10164]
Step 5 of 5: pyruvate kinase (EC 2.7.1.40). Genes: ARD30_08870 (A0A0Q3PQ12)
  pyruvate + ATP = phosphoenolpyruvate + ADP + H(+) [RHEA:18157]
